Type V secretion system in Candidatus Protochlamydia naegleriophila KNic

Genome GCF_001499655.1 (Chlamydiota); 1 of 4 orthologous groups present.

- TamB, Autotransporter translocation and assembly protein TamB (COG2911): PNK_RS04325 (WP_059060529.1, 1288 aa)
Not found in this genome: FhaC (COG2831), Hia (COG5295), EstA (COG5571)
